Glycogen biosynthesis in Paracoccidioides brasiliensis

Class: Glycan biosynthesis. Proteins placed by automatic annotation (unreviewed entries).

Member: glycogen(starch) synthase (EC 2.4.1.11). Genes: PADG_05778 (C1GEU2)
  [(1->4)-alpha-D-glucosyl](n) + UDP-alpha-D-glucose = [(1->4)-alpha-D-glucosyl](n+1) + UDP + H(+) [RHEA:18549]
Other members. Genes: PADG_12426 (A0A0A0HTY3)
